N(7)-methylguanine-tRNA biosynthesis in Thermochaetoides thermophila DSM 1495

Class: tRNA modification. Proteins placed by automatic annotation (unreviewed entries).

Member: tRNA (guanine(46)-N(7))-methyltransferase (EC 2.1.1.33). Genes: TRM8 (CTHT_0043800, G0S8X7)
  guanosine(46) in tRNA + S-adenosyl-L-methionine = N(7)-methylguanosine(46) in tRNA + S-adenosyl-L-homocysteine [RHEA:42708]
Other members. Genes: CTHT_0067060 (G0SGP2)
